Carbohydrate-active enzymes of one genome, by CAZy family (locus or protein name [GenBank protein]).
Glycoside Hydrolases (GH) in 27 proteins; GlycosylTransferases (GT) in 33 proteins; Polysaccharide Lyases (PL) in 1 proteins; Carbohydrate Esterases (CE) in 2 proteins; Auxiliary Activitys (AA) in 1 proteins; Carbohydrate-Binding Modules (CBM) in 25 proteins

GH3
  ACG2XO_09050 (NagZ) [XMD24033.1]
GH9
  ACG2XO_12010 [XMD24596.1]
GH13
  ACG2XO_04175 [XMD25945.1]
GH18
  ACG2XO_08825 [XMD23990.1]
  ACG2XO_01250 [XMD25403.1]
  ACG2XO_09100 (fragment) [XMD24043.1]
GH19
  ACG2XO_14330 [XMD25043.1]
GH20
  ACG2XO_09400 [XMD24101.1]
GH23
  ACG2XO_03830 [XMD25882.1]
  ACG2XO_01510 [XMD25449.1]
  ACG2XO_01315 [XMD25411.1]
  ACG2XO_06975 [XMD26477.1]
  ACG2XO_10385 [XMD24288.1]
  ACG2XO_09035 (MltF) [XMD24030.1]
GH23+CBM50+CBM50+CBM50
  ACG2XO_08160 [XMD23876.1]
GH73
  ACG2XO_02190 (FlgJ) [XMD25580.1]
GH77
  ACG2XO_01800 (MalQ) [XMD25506.1]
GH102
  ACG2XO_00015 [XMD25172.1]
GH103
  ACG2XO_10815 (MltB) [XMD24367.1]
GHnc
  ACG2XO_04580 [XMD26026.1]
GT2
  ACG2XO_03480 [XMD25812.1]
  ACG2XO_03500 [XMD25816.1]
  ACG2XO_11210 [XMD24441.1]
  ACG2XO_02540 [XMD25643.1]
  ACG2XO_06600 [XMD26403.1]
  ACG2XO_03490 [XMD25814.1]
  ACG2XO_06580 [XMD26399.1]
GT4
  ACG2XO_03495 [XMD25815.1]
  ACG2XO_00060 [XMD25180.1]
  ACG2XO_03475 (fragment) [XMD25811.1]
  ACG2XO_10590 [XMD24326.1]
  ACG2XO_06575 [XMD26398.1]
  ACG2XO_13875 [XMD24955.1]
  ACG2XO_13860 [XMD24952.1]
  ACG2XO_13880 [XMD24956.1]
GT5
  ACG2XO_01775 (GlgA) [XMD25502.1]
GT9
  ACG2XO_06585 (RfaQ) [XMD26400.1]
  ACG2XO_04030 (fragment) [XMD25917.1]
  ACG2XO_09070 (WaaF) [XMD24037.1]
GT19
  ACG2XO_12950 (LpxB) [XMD24778.1]
GT28
  ACG2XO_06525 (MurG) [XMD26390.1]
GT30
  ACG2XO_04025 [XMD25916.1]
GT35
  ACG2XO_01770 (GlgP) [XMD25501.1]
GT51
  ACG2XO_00180 (PbpC) [XMD25201.1]
  ACG2XO_07165 [XMD26514.1]
  ACG2XO_13530 (MtgA) [XMD24890.1]
GT104
  ACG2XO_01505 (EarP) [XMD25448.1]
GT119
  ACG2XO_06520 (FtsW) [XMD26389.1]
  ACG2XO_03440 (RodA) [XMD25804.1]
GT121
  ACG2XO_06595 [XMD26402.1]
GT122
  ACG2XO_13870 (fragment) [XMD24954.1]
GTnc
  ACG2XO_14990 (PseG) [XMD25162.1]
CE4
  ACG2XO_03645 [XMD25845.1]
CE11
  ACG2XO_06555 (LpxC) [XMD26394.1]
AA10+CBM5
  ACG2XO_07010 [XMD26483.1]
CBM5
  ACG2XO_08145 [XMD23873.1]
  ACG2XO_03865 [XMD25887.1]
  ACG2XO_02770 [XMD25685.1]
  ACG2XO_06165 [XMD26328.1]
CBM5+CBM5
  ACG2XO_08130 [XMD23870.1]
  ACG2XO_03375 [XMD25791.1]
  ACG2XO_05010 [XMD26110.1]
CBM5+CBM5+GH18
  ACG2XO_09945 [XMD24201.1]
  ACG2XO_07055 [XMD26492.1]
CBM5+CBM5+GH19
  ACG2XO_09515 [XMD24124.1]
  ACG2XO_09055 [XMD24034.1]
CBM12+CBM12
  ACG2XO_06035 [XMD26302.1]
CBM12+CBM5+GH18
  ACG2XO_02600 [XMD25653.1]
CBM12+CBM5+PL14
  ACG2XO_04465 [XMD26003.1]
CBM16
  ACG2XO_02565 [XMD25648.1]
CBM16+GT39
  ACG2XO_02535 [XMD25642.1]
CBM48+GH13
  ACG2XO_01795 (GlgB) [XMD26603.1]
  ACG2XO_01790 (GlgX) [XMD25505.1]
CBM50
  ACG2XO_12100 [XMD24612.1]
  ACG2XO_08350 [XMD23905.1]
  ACG2XO_10110 [XMD24234.1]

Name of this entry: Chitinibacter sp. S2-10.